# Autophagy - animal - Drosophila pseudoobscura
KEGG pathway dpo04140
Organism: Drosophila pseudoobscura (Eukaryotes > Animals > Insects > Diptera)
The steps and any description are KEGG's general ones. This genome's genes are matched to them by orthology.
Class: Cellular Processes > Transport and catabolism

Autophagy (or macroautophagy) is a cellular catabolic pathway involving in protein degradation, organelle turnover, and non-selective breakdown of cytoplasmic components, which is evolutionarily conserved among eukaryotes and exquisitely regulated. This progress initiates with production of the autophagosome, a double-membrane intracellular structure of reticular origin that engulfs cytoplasmic contents and ultimately fuses with lysosomes for cargo degradation. Autophagy is regulated in response to extra- or intracellular stress and signals such as starvation, growth factor deprivation and ER stress. Constitutive level of autophagy plays an important role in cellular homeostasis and maintains quality control of essential cellular components.

Interactions and regulation (reference wiring, genes placed by orthology):
* Key: -> activation, -| inhibition, => induced expression, =| repressed expression, --- binding, -+- dissociation, ..> indirect effect, -/- lost interaction, ... state change.
* the complex of InR + Ilp2 group (Ilp2, Ilp1, Ilp4, Ilp5, Ilp3) -> chico
* the complex of InR + Ilp2 group -> Ras85D/Ras64B (indirect effect)
* chico -> Pi3K92E/Pi3K21B
* Pi3K92E/Pi3K21B -> Phosphatidylinositol-3,4,5-trisphosphate (phosphorylation)
* Phosphatidylinositol-3,4,5-trisphosphate -> Pdk1
* Pdk1 -> Akt (phosphorylation)
* Akt -| the complex of gig + Tsc1 (phosphorylation)
* the complex of gig + Tsc1 -| Rheb
* Rheb -> the complex of mTor + Lst8
* the complex of mTor + Lst8 -> Tap42; S6k
* the complex of mTor + Lst8 -| Atg1; Atg13 (phosphorylation)
* S6k -| chico (indirect effect)
* Tap42 -> mts
* mts -| Atg1 (dephosphorylation)
* Atg1 -> Atg2; Atg17; Atg13 (phosphorylation)
* Atg1 --- Atg101
* Atg13 -> Atg9
* Atg13 --- Atg17; Atg101
* Atg2 --- Atg18a/Atg18b/4803040 [WDR45]
* Ras85D/Ras64B -> Pdk1 (indirect effect)
* Pten -| Phosphatidylinositol-3,4,5-trisphosphate (dephosphorylation)
* Dsor1 -> rl (phosphorylation)
* rl -> the complex of gig + Tsc1 (phosphorylation)
* Rab8/Rab39 --- GDP
* Rab8/Rab39 --- GTP
* sima -> BNIP3 (indirect effect)
* BNIP3 -| Rheb
* the complex of RagA-B + RagC-D -> the complex of mTor + Lst8
* Lst8 --- mTor
* Spt20 -> Atg9
* 1-Phosphatidyl-1D-myo-inositol 3-phosphate -> Atg18a/Atg18b/4803040 [WDR45]

Genes:
* Ilp2 (117185171): probable insulin-like peptide 2 [K04526]
* Ilp1 (4813355): probable insulin-like peptide 1 [K04526]
* Ilp4 (4813890): probable insulin-like peptide 4 isoform X1 [K04526]
* Ilp5 (6900736): probable insulin-like peptide 5 [K04526]
* Ilp3 (6900737): probable insulin-like peptide 3 [K04526]
* InR (6897736): insulin-like receptor [K05087; EC 2.7.10.1]
* chico (4811653): insulin receptor substrate 1 isoform X1 [K16172]
* Pi3K92E (4800882): phosphatidylinositol 4,5-bisphosphate 3-kinase catalytic subunit delta isoform [K00922; EC 2.7.1.153]
* Pi3K21B (4817932): phosphatidylinositol 3-kinase regulatory subunit gamma isoform X1 [K02649]
* Pdk1 (6899962): 3-phosphoinositide-dependent protein kinase 1 isoform X2 [K06276; EC 2.7.11.1]
* Akt (4802882): RAC serine/threonine-protein kinase [K04456; EC 2.7.11.1]
* Pten (4811838): phosphatidylinositol 3,4,5-trisphosphate 3-phosphatase and dual-specificity protein phosphatase PTEN isoform X2 [K01110; EC 3.1.3.16, 3.1.3.48, 3.1.3.67]
* Ras85D (4802534): ras-like protein 1 [K07827]
* Ras64B (4812641): ras-like protein 2 [K07830]
* Dsor1 (4815680): dual specificity mitogen-activated protein kinase kinase dSOR1 isoform X1 [K04368; EC 2.7.12.2]
* rl (26533548): mitogen-activated protein kinase ERK-A isoform X1 [K04371; EC 2.7.11.24]
* sima (4800293): protein similar isoform X2 [K08268]
* gig (4812863): tuberin [K07207]
* Tsc1 (4801772): hamartin isoform X1 [K07206]
* BNIP3 (4812475): uncharacterized protein LOC4812475 isoform X1 [K15464]
* Rheb (4802424): GTP-binding protein Rheb homolog [K07208]
* mTor (4816747): serine/threonine-protein kinase Tor isoform X2 [K07203; EC 2.7.11.1]
* Lst8 (4815233): protein LST8 homolog [K08266]
* S6k (4812129): ribosomal protein S6 kinase beta-2 [K04688; EC 2.7.11.1]
* Tap42 (4817950): immunoglobulin-binding protein 1 [K17606]
* mts (6902986): serine/threonine-protein phosphatase PP2A [K04382; EC 3.1.3.16]
* Atg1 (4813558): serine/threonine-protein kinase unc-51 [K08269; EC 2.7.11.1]
* Atg13 (4801701): autophagy-related protein 13 homolog [K08331]
* Atg101 (4814260): autophagy-related protein 101 [K19730]
* Atg17 (4802047): RB1-inducible coiled-coil protein 1 [K17589]
* Atg2 (4814001): autophagy-related protein 2 homolog [K17906]
* Atg18a (4814128): WD repeat domain phosphoinositide-interacting protein 2 isoform X4 [K17908]
* Atg18b (4816543): WD repeat domain phosphoinositide-interacting protein 2 isoform X2 [K17908]
* 4803040: WD repeat domain phosphoinositide-interacting protein 3 [K22991]
* Atg9 (4803808): autophagy-related protein 9A [K17907]
* Spt20 (6900231): mediator of RNA polymerase II transcription subunit 12 isoform X1 [K21245]
* Rab8 (6900604): ras-related protein Rab-8A [K07901]
* Rab39 (4814813): ras-related protein Rab-39B isoform X1 [K07925]
* IKKepsilon (4816995): serine/threonine-protein kinase TBK1 [K05410; EC 2.7.11.10]
* Rab1 (4800856): ras-related protein Rab-1A [K07874]
* RagA-B (4802451): ras-related GTP-binding protein [K16185]
* RagC-D (4804335): ras-related GTP-binding protein [K16186]

Compounds on the reference map, across all species:
GDP; GTP; Phosphatidylethanolamine; 1-Phosphatidyl-D-myo-inositol; 1-Phosphatidyl-1D-myo-inositol 3-phosphate; Phosphatidylinositol-3,4,5-trisphosphate

Related pathways:
* Protein processing in endoplasmic reticulum; Lysosome; mTOR signaling pathway
